Pyruvate oxidation in Salinisphaera LB1

Genome GCF_003177035.1 (Gammaproteobacteria); 4 of 10 orthologous groups present.

- AcoB, Pyruvate/2-oxoglutarate/acetoin dehydrogenase complex, dehydrogenase (E1) component, beta subunit (COG0022; EC 1.2.4.1): SALB1_RS09505 (WP_109993648.1, 333 aa)
  N(6)-[(R)-lipoyl]-L-lysyl-[protein] + pyruvate + H(+) = N(6)-[(R)-S(8)-acetyldihydrolipoyl]-L-lysyl-[protein] + CO2
- AceF, Pyruvate/2-oxoglutarate dehydrogenase complex, dihydrolipoamide acyltransferase (E2) component (COG0508; EC 2.3.1.12): SALB1_RS06545 (WP_109993136.1, 588 aa), SALB1_RS09510 (WP_109993649.1, 419 aa), SALB1_RS14365 (WP_109994475.1, 434 aa)
  N(6)-[(R)-dihydrolipoyl]-L-lysyl-[protein] + acetyl-CoA = N(6)-[(R)-S(8)-acetyldihydrolipoyl]-L-lysyl-[protein] + CoA
- AcoA, TPP-dependent pyruvate or acetoin dehydrogenase subunit alpha (COG1071; EC 1.2.4.1): SALB1_RS09500 (WP_109993647.1, 334 aa)
  N(6)-[(R)-lipoyl]-L-lysyl-[protein] + pyruvate + H(+) = N(6)-[(R)-S(8)-acetyldihydrolipoyl]-L-lysyl-[protein] + CO2
- AceE, Pyruvate dehydrogenase complex, dehydrogenase (E1) component (COG2609; EC 1.2.4.1): SALB1_RS06550 (WP_179950713.1, 896 aa), SALB1_RS18325 (WP_109995156.1, 896 aa)
  N(6)-[(R)-lipoyl]-L-lysyl-[protein] + pyruvate + H(+) = N(6)-[(R)-S(8)-acetyldihydrolipoyl]-L-lysyl-[protein] + CO2
Not found in this genome: PorA (COG0674), PorB (COG1013), PorG (COG1014), PorD (COG1144), PflD (COG1882), PDC1 (COG3961)
